Pathway: Starch and sucrose metabolism - Candidatus Nitrosopelagicus brevis
KEGG pathway nbv00500
Organism: Candidatus Nitrosopelagicus brevis (Prokaryotes > Archaea > Nitrososphaerota > Nitrosopelagicus)
Projected from a reference pathway through KEGG orthologs, so not all of it need apply to this organism.
Class: Metabolism > Carbohydrate metabolism

[Reactions]
D-Glucose 1-phosphate => UDP-glucose. UTP + D-Glucose 1-phosphate <=> Diphosphate + UDP-glucose (R00289, EC 2.7.7.9). Catalysed by UTP--glucose-1-phosphate uridylyltransferase: T478_0135.
D-Glucose 1-phosphate <=> D-Glucose 6-phosphate (R08639, EC 5.4.2.2). Catalysed by phosphomannomutase / phosphoglucomutase: glmM (T478_1233).
D-Glucose 6-phosphate <=> D-Fructose 6-phosphate (R00771, EC 5.3.1.9). Catalysed by glucose/mannose-6-phosphate isomerase: T478_0198.
D-Fructose => D-Fructose 6-phosphate. ATP + D-Fructose <=> ADP + D-Fructose 6-phosphate (R00760, EC 2.7.1.4). Catalysed by fructokinase: T478_1272.
